Organism: Avicennia marina
Source: MapMan bin assignment (PLAZA 5.0)

Genes assigned to this bin (1):
- MSTRG.25378

MapMan bin: Coenzyme metabolism > tetrapyrrol biosynthesis > uroporphyrinogen III formation > porphobilinogen synthase
Identifier: 7.12.2.1
Parent bin: Coenzyme metabolism > tetrapyrrol biosynthesis > uroporphyrinogen III formation
